A KEGG organism pathway
Organism: Melittangium boletus (Prokaryotes > Bacteria > Myxococcota > Melittangium)
Derived from the reference map by orthology, which does not show that the pathway is active here.
Only part of this genome's gene assignments is listed here.

Reaction sequence 1 (genes listed for only part of it)
1) Glycine + NAD+ => ADP-5-ethyl-4-methylthiazole-2-carboxylate. Reaction R12026.
2) ADP-5-ethyl-4-methylthiazole-2-carboxylate => 2-(2-Carboxy-4-methylthiazol-5-yl)ethyl phosphate. Reaction R10711.
3) New starting compound: Aminoimidazole ribotide => 4-Amino-2-methyl-5-(phosphooxymethyl)pyrimidine. Reaction R03472.
4) 4-Amino-2-methyl-5-(phosphooxymethyl)pyrimidine => 4-Amino-5-hydroxymethyl-2-methylpyrimidine diphosphate. ATP + 4-Amino-2-methyl-5-(phosphooxymethyl)pyrimidine <=> ADP + 4-Amino-5-hydroxymethyl-2-methylpyrimidine diphosphate (R04509, EC 2.7.4.7). Catalysed by hydroxymethylpyrimidine/phosphomethylpyrimidine kinase: MEBOL_006830.
5) 4-Amino-5-hydroxymethyl-2-methylpyrimidine diphosphate + 2-(2-Carboxy-4-methylthiazol-5-yl)ethyl phosphate => Thiamin monophosphate. 4-Amino-5-hydroxymethyl-2-methylpyrimidine diphosphate + 2-(2-Carboxy-4-methylthiazol-5-yl)ethyl phosphate <=> Thiamin monophosphate + Diphosphate + CO2 (R10712, EC 2.5.1.3). Catalysed by thiamine-phosphate pyrophosphorylase: MEBOL_005679, MEBOL_007750.
6) Thiamin monophosphate => Thiamin diphosphate. ATP + Thiamin monophosphate <=> ADP + Thiamin diphosphate (R00617, EC 2.7.4.16). Catalysed by thiamine-monophosphate kinase: MEBOL_001142, MEBOL_002443.

Reaction sequence 2 (genes listed for only part of it)
1) 5-(2-Hydroxyethyl)-4-methylthiazole => 4-Methyl-5-(2-phosphooxyethyl)thiazole. Reaction R04448.
2) New starting compound: 4-Amino-5-hydroxymethyl-2-methylpyrimidine => 4-Amino-2-methyl-5-(phosphooxymethyl)pyrimidine. ATP + 4-Amino-5-hydroxymethyl-2-methylpyrimidine <=> ADP + 4-Amino-2-methyl-5-(phosphooxymethyl)pyrimidine (R03471, EC 2.7.1.49). Catalysed by hydroxymethylpyrimidine/phosphomethylpyrimidine kinase: MEBOL_006830.
3) 4-Amino-2-methyl-5-(phosphooxymethyl)pyrimidine => 4-Amino-5-hydroxymethyl-2-methylpyrimidine diphosphate. Reaction R04509 (MEBOL_006830), as in step 4 of reaction sequence 1.
4) 4-Amino-5-hydroxymethyl-2-methylpyrimidine diphosphate + 4-Methyl-5-(2-phosphooxyethyl)thiazole => Thiamin monophosphate. 4-Amino-5-hydroxymethyl-2-methylpyrimidine diphosphate + 4-Methyl-5-(2-phosphooxyethyl)thiazole <=> Diphosphate + Thiamin monophosphate (R03223, EC 2.5.1.3). Catalysed by thiamine-phosphate pyrophosphorylase: MEBOL_005679, MEBOL_007750.

Further reactions
- Glycine => Iminoglycine. Glycine + Oxygen <=> Iminoglycine + Hydrogen peroxide (R07463, EC 1.4.3.19). Catalysed by glycine oxidase: MEBOL_006183.
- Thiamin monophosphate => Thiamine. Thiamin monophosphate + H2O <=> Thiamine + Orthophosphate (R02135, EC 3.1.3.100). Catalysed by ribosome biogenesis GTPase / thiamine phosphate phosphatase: MEBOL_004587.
- Thiamin diphosphate => Thiamin monophosphate. Thiamin diphosphate + H2O <=> Thiamin monophosphate + Orthophosphate (R00615, EC 3.6.1.-). Catalysed by ribosome biogenesis GTPase / thiamine phosphate phosphatase: MEBOL_004587.
- Thiamin diphosphate => Thiamin triphosphate. Thiamin diphosphate + ADP <=> Thiamin triphosphate + AMP (R11319, EC 2.7.4.3). Catalysed by adenylate kinase: MEBOL_006589.
- Thiamine => 5-(2-Hydroxyethyl)-4-methylthiazole. Thiamine + Pyridine <=> Heteropyrithiamine + 5-(2-Hydroxyethyl)-4-methylthiazole (R02863, EC 2.5.1.2). Catalysed by thiamine pyridinylase: MEBOL_006407.
- D-Glyceraldehyde 3-phosphate + Pyruvate => 1-Deoxy-D-xylulose 5-phosphate. Pyruvate + D-Glyceraldehyde 3-phosphate <=> 1-Deoxy-D-xylulose 5-phosphate + CO2 (R05636, EC 2.2.1.7). Catalysed by 1-deoxy-D-xylulose-5-phosphate synthase: MEBOL_008009.
- [Enzyme]-cysteine + L-Cysteine => [Enzyme]-S-sulfanylcysteine. [Enzyme]-cysteine + L-Cysteine <=> [Enzyme]-S-sulfanylcysteine + L-Alanine (R07460, EC 2.8.1.7). Catalysed by cysteine desulfurase: MEBOL_000191, MEBOL_005729.

Name of this pathway: Thiamine metabolism - Melittangium boletus
KEGG pathway mbd00730
Class: Metabolism > Metabolism of cofactors and vitamins
